UMP biosynthesis via de novo pathway in Methanofollis fontis

Class: Pyrimidine metabolism. Proteins placed by automatic annotation (unreviewed entries).

Sub-pathway: (S)-dihydroorotate from bicarbonate
Step 1 of 3: carbamoyl-phosphate synthase (glutamine-hydrolyzing) (EC 6.3.5.5); glutaminase (EC 3.5.1.2). Genes: carA (CUJ86_05635, A0A483CYK6)
  hydrogencarbonate + L-glutamine + 2 ATP + H2O = carbamoyl phosphate + L-glutamate + 2 ADP + phosphate + 2 H(+) [RHEA:18633]
  L-glutamine + H2O = L-glutamate + NH4(+) [RHEA:15889]
Step 1 of 3: carbamoyl-phosphate synthase (glutamine-hydrolyzing) (EC 6.3.5.5); carbamoyl-phosphate synthase (ammonia) (EC 6.3.4.16). Genes: carB (CUJ86_05630, A0A483CQ13)
  hydrogencarbonate + L-glutamine + 2 ATP + H2O = carbamoyl phosphate + L-glutamate + 2 ADP + phosphate + 2 H(+) [RHEA:18633]
  hydrogencarbonate + NH4(+) + 2 ATP = carbamoyl phosphate + 2 ADP + phosphate + 2 H(+) [RHEA:18029]
Step 2 of 3: aspartate carbamoyltransferase (EC 2.1.3.2). Genes: pyrB (CUJ86_09945, A0A483CLH3)
  carbamoyl phosphate + L-aspartate = N-carbamoyl-L-aspartate + phosphate + H(+) [RHEA:20013]

Sub-pathway: UMP from orotate
Step 1 of 2: orotate phosphoribosyltransferase (EC 2.4.2.10). Genes: pyrE (CUJ86_05580, A0A483CUY0)
  orotidine 5'-phosphate + diphosphate = orotate + 5-phospho-alpha-D-ribose 1-diphosphate [RHEA:10380]

Not placed at a step:
Member. Genes: pyrD (CUJ86_08920, A0A483CSH5)
  (S)-dihydroorotate + A = orotate + AH2 [RHEA:18073]
Other members. Genes: pyrF (CUJ86_01055, A0A483CSP3)
